A KEGG organism pathway
Organism: Pseudoduganella chitinolytica (Prokaryotes > Bacteria > Betaproteobacteria > Pseudoduganella)
The steps and any description are KEGG's general ones. This genome's genes are matched to them by orthology.

Reaction sequence 1
1. Carbamoyl phosphate + L-Ornithine => L-Citrulline. Carbamoyl phosphate + L-Ornithine <=> Orthophosphate + L-Citrulline (R01398, EC 2.1.3.3). Catalysed by ornithine carbamoyltransferase: argF (PX653_12705).
2. L-Citrulline + L-Aspartate => N-(L-Arginino)succinate. ATP + L-Citrulline + L-Aspartate <=> AMP + Diphosphate + N-(L-Arginino)succinate (R01954, EC 6.3.4.5). Catalysed by argininosuccinate synthase: PX653_12715.
3. N-(L-Arginino)succinate => L-Arginine + Fumarate. N-(L-Arginino)succinate <=> Fumarate + L-Arginine (R01086, EC 4.3.2.1). Catalysed by argininosuccinate lyase: argH (PX653_17615).

Reaction sequence 2 (genes listed for only part of it)
1. Ammonia => L-Glutamine. ATP + L-Glutamate + Ammonia <=> ADP + Orthophosphate + L-Glutamine (R00253, EC 6.3.1.2). Catalysed by glutamine synthetase: PX653_18825.
2. L-Glutamine => Carbamoyl phosphate. 2 ATP + L-Glutamine + HCO3- + H2O <=> 2 ADP + Orthophosphate + L-Glutamate + Carbamoyl phosphate (R00575, EC 6.3.5.5). Catalysed by carbamoyl-phosphate synthase large subunit: carB (PX653_10780); carbamoyl-phosphate synthase small subunit: carA (PX653_10785).
3. Carbamoyl phosphate => L-Citrulline. Reaction R01398 (argF), as in step 1 of reaction sequence 1.
4. L-Citrulline => N-(L-Arginino)succinate. Reaction R01954 (PX653_12715), as in step 2 of reaction sequence 1.
5. N-(L-Arginino)succinate => L-Arginine. Reaction R01086 (argH), as in step 3 of reaction sequence 1.
6. L-Arginine => CO2 + Ammonia. Reaction R13308. No gene is listed for this step.

Reaction sequence 3 (genes listed for only part of it)
1. L-Glutamate => N-Acetyl-L-glutamate. Acetyl-CoA + L-Glutamate <=> CoA + N-Acetyl-L-glutamate (R00259, EC 2.3.1.1). Catalysed by glutamate N-acetyltransferase / amino-acid N-acetyltransferase: argJ (PX653_15660); amino-acid N-acetyltransferase: argA (PX653_00400).
2. N-Acetyl-L-glutamate => N-Acetyl-L-glutamate 5-phosphate. ATP + N-Acetyl-L-glutamate <=> ADP + N-Acetyl-L-glutamate 5-phosphate (R02649, EC 2.7.2.8). Catalysed by acetylglutamate kinase: argB (PX653_21060).
3. N-Acetyl-L-glutamate 5-phosphate => N-Acetyl-L-glutamate 5-semialdehyde. N-Acetyl-L-glutamate 5-semialdehyde + Orthophosphate + NADP+ <=> N-Acetyl-L-glutamate 5-phosphate + NADPH + H+ (R03443, EC 1.2.1.38). Catalysed by N-acetyl-gamma-glutamyl-phosphate reductase: argC (PX653_16530).
4. N-Acetyl-L-glutamate 5-semialdehyde => N-Acetylornithine. Reaction R02283. No gene is listed for this step.
5. N-Acetylornithine <=> L-Ornithine. N-Acetylornithine + L-Glutamate <=> L-Ornithine + N-Acetyl-L-glutamate (R02282, EC 2.3.1.35). Catalysed by glutamate N-acetyltransferase / amino-acid N-acetyltransferase: argJ.

Further reactions
* L-Glutamate <=> Ammonia. L-Glutamate + NAD+ + H2O <=> 2-Oxoglutarate + Ammonia + NADH + H+ (R00243, EC 1.4.1.2, 1.4.1.3). Catalysed by glutamate dehydrogenase (NAD(P)+): PX653_11050; glutamate dehydrogenase: PX653_19865.
* L-Glutamate <=> Ammonia. L-Glutamate + NADP+ + H2O <=> 2-Oxoglutarate + Ammonia + NADPH + H+ (R00248, EC 1.4.1.3). Catalysed by glutamate dehydrogenase (NAD(P)+): PX653_11050.
* L-Glutamine => Ammonia. L-Glutamine + H2O <=> L-Glutamate + Ammonia (R00256, EC 6.3.5.5). Catalysed by carbamoyl-phosphate synthase large subunit: carB; carbamoyl-phosphate synthase small subunit: carA.
* Urea => Ammonia + HCO3-. Urea + 2 H2O <=> HCO3- + 2 Ammonia (R13420, EC 3.5.1.5). Catalysed by urease subunit alpha: ureC (PX653_09810); urease subunit beta: PX653_09815; urease subunit gamma: PX653_09820.
* 2-Oxoglutarate => L-Glutamate. L-Alanine + 2-Oxoglutarate <=> Pyruvate + L-Glutamate (R00258, EC 2.6.1.2). Catalysed by alanine-synthesizing transaminase: PX653_01155.

Name of this pathway: Arginine biosynthesis - Pseudoduganella chitinolytica
KEGG pathway tct00220
Class: Metabolism > Amino acid metabolism

Modules complete in this genome
* Arginine biosynthesis, ornithine => arginine (M00844)
